Organism: Triticum aestivum
Source: MapMan bin assignment (PLAZA 5.0)

Genes assigned to this bin (12):
TraesCS5B03G0628500, TraesCS5D03G0574700, TraesCS7A03G0988400, TraesCS3B03G0442300, TraesCS7B03G0826000, TraesCS7D03G0946200, TraesCS3D03G0353800, TraesCS3A03G0366900, TraesCS5A03G0611100, TraesCS5A03G0611200, TraesCS5D03G0574600, TraesCS5B03G0628400

MapMan bin: Phytohormone action > signalling peptides > NCRP (non-cysteine-rich-peptide) category > CEP-peptide activity > CEP-precursor polypeptide
Identifier: 11.10.1.3.1
Parent bin: Phytohormone action > signalling peptides > NCRP (non-cysteine-rich-peptide) category > CEP-peptide activity
